MapMan bin: Phytohormone action > jasmonic acid > biosynthesis > phospholipase A (DAD1)
Species: Tripterygium wilfordii
Database: MapMan bin assignment (PLAZA 5.0)
Identifier: 11.7.1.1
Parent bin: Phytohormone action > jasmonic acid > biosynthesis

Genes assigned to this bin (3):
- TWI59G0249
- TWI14G1213
- TWI23G0016
